Organism: Oryza brachyantha
Source: MapMan bin assignment (PLAZA 5.0)

Genes assigned to this bin (3):
- OB08G10040
- OB12G14510
- OB12G25000

MapMan bin: Protein biosynthesis > translation initiation > Pre-Initiation Complex (PIC) module > eIF2 Met-tRNA binding factor activity > eIF2 Met-tRNA binding factor complex > component eIF2-gamma
Identifier: 17.4.1.2.1.3
Parent bin: Protein biosynthesis > translation initiation > Pre-Initiation Complex (PIC) module > eIF2 Met-tRNA binding factor activity > eIF2 Met-tRNA binding factor complex
